Organism: Citrus clementina
Source: MapMan bin assignment (PLAZA 5.0)

Genes assigned to this bin (5):
- LOC18047319 (ferric reduction oxidase 2)
- LOC18032387 (ferric reduction oxidase 2)
- LOC18040650 (ferric reduction oxidase 7, chloroplastic)
- LOC18049796 (ferric reduction oxidase 8, mitochondrial)
- LOC18031252 (uncharacterized membrane protein YjcL)

MapMan bin: Nutrient uptake > metal homeostasis > reduction-based strategy uptake > metal ion-chelate reductase (FRO)
Identifier: 25.4.1.1
Parent bin: Nutrient uptake > metal homeostasis > reduction-based strategy uptake
